# C5-Branched dibasic acid metabolism - Candidatus Sumerlaea chitinivorans
KEGG pathway schv00660
Organism: Candidatus Sumerlaea chitinivorans (Prokaryotes > Bacteria > Bacteria incertae sedis > Sumerlaea)
Projected from a reference pathway through KEGG orthologs, so not all of it need apply to this organism.
Class: Metabolism > Carbohydrate metabolism

Isoleucine biosynthesis, pyruvate => 2-oxobutanoate (module M00535, partly present)
1) Pyruvate => (R)-2-Methylmalate. Reaction R07399. No gene is listed for this step.
2) (R)-2-Methylmalate <=> 2-Methylmaleate. (R)-2-Methylmalate <=> 2-Methylmaleate + H2O (R03896, EC 4.2.1.35). Catalysed by 3-isopropylmalate/(R)-2-methylmalate dehydratase large subunit: BRCON_1796, BRCON_2079; 3-isopropylmalate/(R)-2-methylmalate dehydratase small subunit: BRCON_1795, BRCON_2078.
3) 2-Methylmaleate <=> D-erythro-3-Methylmalate. 2-Methylmaleate + H2O <=> D-erythro-3-Methylmalate (R03898, EC 4.2.1.35). Catalysed by 3-isopropylmalate/(R)-2-methylmalate dehydratase large subunit: BRCON_1796, BRCON_2079; 3-isopropylmalate/(R)-2-methylmalate dehydratase small subunit: BRCON_1795, BRCON_2078.
4) D-erythro-3-Methylmalate <=> 2-Oxobutanoate. 2-Oxobutanoate + CO2 + NADH + H+ <=> D-erythro-3-Methylmalate + NAD+ (R00994, EC 1.1.1.85). Catalysed by 3-isopropylmalate dehydrogenase: BRCON_0744.

Further reactions
Pyruvate => (S)-2-Acetolactate. (S)-2-Acetolactate + CO2 <=> 2 Pyruvate (R00226, EC 2.2.1.6). Catalysed by acetolactate synthase I/II/III large subunit: BRCON_0218, BRCON_0264; acetolactate synthase I/III small subunit: BRCON_0265, BRCON_0845.
Itaconate <=> Itaconyl-CoA. ATP + Itaconate + CoA <=> ADP + Orthophosphate + Itaconyl-CoA (R02404, EC 6.2.1.5). Catalysed by succinyl-CoA synthetase alpha subunit: BRCON_2108; succinyl-CoA synthetase beta subunit: BRCON_0743.
